Thiamine diphosphate biosynthesis in Lentilactobacillus kefiri

Class: Cofactor biosynthesis. Proteins placed by automatic annotation (unreviewed entries).

Sub-pathway: 4-methyl-5-(2-phosphoethyl)-thiazole from 5-(2-hydroxyethyl)-4-methylthiazole
Step 1 of 1: hydroxyethylthiazole kinase (EC 2.7.1.50). Genes: thiM (LKE01_17780, A0A511E0K4)
  5-(2-hydroxyethyl)-4-methylthiazole + ATP = 4-methyl-5-(2-phosphooxyethyl)-thiazole + ADP + H(+) [RHEA:24212]

Sub-pathway: thiamine phosphate from 4-amino-2-methyl-5-diphosphomethylpyrimidine and 4-methyl-5-(2-phosphoethyl)-thiazole
Step 1 of 1: thiamine phosphate synthase (EC 2.5.1.3). Genes: thiE (LKE01_17760, A0A511DVT6)
  2-[(2R,5Z)-2-carboxy-4-methylthiazol-5(2H)-ylidene]ethyl phosphate + 4-amino-2-methyl-5-(diphosphooxymethyl)pyrimidine + 2 H(+) = thiamine phosphate + CO2 + diphosphate [RHEA:47844]
  4-methyl-5-(2-phosphooxyethyl)-thiazole + 4-amino-2-methyl-5-(diphosphooxymethyl)pyrimidine + H(+) = thiamine phosphate + diphosphate [RHEA:22328]
  2-(2-carboxy-4-methylthiazol-5-yl)ethyl phosphate + 4-amino-2-methyl-5-(diphosphooxymethyl)pyrimidine + 2 H(+) = thiamine phosphate + CO2 + diphosphate [RHEA:47848]
Step 1 of 1: thiamine phosphate synthase (EC 2.5.1.3). Genes: thiE2 (LKE01_20040, A0A511DZD9)
  2-(2-carboxy-4-methylthiazol-5-yl)ethyl phosphate + 4-amino-2-methyl-5-(diphosphooxymethyl)pyrimidine + 2 H(+) = thiamine phosphate + CO2 + diphosphate [RHEA:47848]
  2-[(2R,5Z)-2-carboxy-4-methylthiazol-5(2H)-ylidene]ethyl phosphate + 4-amino-2-methyl-5-(diphosphooxymethyl)pyrimidine + 2 H(+) = thiamine phosphate + CO2 + diphosphate [RHEA:47844]
  4-methyl-5-(2-phosphooxyethyl)-thiazole + 4-amino-2-methyl-5-(diphosphooxymethyl)pyrimidine + H(+) = thiamine phosphate + diphosphate [RHEA:22328]

Not placed at a step:
Member: tRNA uracil 4-sulfurtransferase (EC 2.8.1.4). Genes: thiI (LKE01_16380, A0A511E046)
  [ThiI sulfur-carrier protein]-S-sulfanyl-L-cysteine + a uridine in tRNA + 2 reduced [2Fe-2S]-[ferredoxin] + ATP + H(+) = [ThiI sulfur-carrier protein]-L-cysteine + a 4-thiouridine in tRNA + 2 oxidized [2Fe-2S]-[ferredoxin] + AMP + diphosphate [RHEA:24176]
  [ThiS sulfur-carrier protein]-C-terminal Gly-Gly-AMP + S-sulfanyl-L-cysteinyl-[cysteine desulfurase] + AH2 = [ThiS sulfur-carrier protein]-C-terminal-Gly-aminoethanethioate + L-cysteinyl-[cysteine desulfurase] + A + AMP + 2 H(+) [RHEA:43340]
Member: thiazole synthase (EC 2.8.1.10). Genes: thiG (LKE01_20010, A0A511DWI1)
  [ThiS sulfur-carrier protein]-C-terminal-Gly-aminoethanethioate + 2-iminoacetate + 1-deoxy-D-xylulose 5-phosphate = [ThiS sulfur-carrier protein]-C-terminal Gly-Gly + 2-[(2R,5Z)-2-carboxy-4-methylthiazol-5(2H)-ylidene]ethyl phosphate + 2 H2O + H(+) [RHEA:26297]
Member: aminopyrimidine aminohydrolase (EC 3.5.99.2). Genes: tenA (LKE01_17550, A0A511DVR9), tenA (LKE01_10740, A0A511DWT4), tenA (LKE01_19940, A0A511DZC7), LKE01_20640 (A0A511DZK0)
  4-amino-5-aminomethyl-2-methylpyrimidine + H2O = 4-amino-5-hydroxymethyl-2-methylpyrimidine + NH4(+) [RHEA:31799]
  thiamine + H2O = 5-(2-hydroxyethyl)-4-methylthiazole + 4-amino-5-hydroxymethyl-2-methylpyrimidine + H(+) [RHEA:17509]
